A KEGG organism pathway
Organism: Pantoea jilinensis (Prokaryotes > Bacteria > Enterobacteria > Pantoea)
The steps and any description are KEGG's general ones. This genome's genes are matched to them by orthology.
Only part of this genome's gene assignments is listed here.

Reaction sequence 1:
Step 1: Phosphoenolpyruvate + CO2 => Oxaloacetate. Orthophosphate + Oxaloacetate <=> H2O + Phosphoenolpyruvate + CO2 (R00345, EC 4.1.1.31). Catalysed by phosphoenolpyruvate carboxylase: ppc (KTJ90_00850).
Step 2: Oxaloacetate => (S)-Malate. (S)-Malate + NAD+ <=> Oxaloacetate + NADH + H+ (R00342, EC 1.1.1.37). Catalysed by malate dehydrogenase: mdh (KTJ90_02475).

Reaction sequence 2 (genes listed for only part of it):
Step 1: CO2 + D-Ribulose 1,5-bisphosphate => 3-Phospho-D-glycerate. Reaction R00024.
Step 2: 3-Phospho-D-glycerate => 3-Phospho-D-glyceroyl phosphate. ATP + 3-Phospho-D-glycerate <=> ADP + 3-Phospho-D-glyceroyl phosphate (R01512, EC 2.7.2.3). Catalysed by phosphoglycerate kinase: pgk (KTJ90_03665).
Step 3: 3-Phospho-D-glyceroyl phosphate => D-Glyceraldehyde 3-phosphate. D-Glyceraldehyde 3-phosphate + Orthophosphate + NAD+ <=> 3-Phospho-D-glyceroyl phosphate + NADH + H+ (R01061, EC 1.2.1.12). Catalysed by glyceraldehyde 3-phosphate dehydrogenase (phosphorylating): gapA (KTJ90_08745).
Step 4: D-Glyceraldehyde 3-phosphate <=> Glycerone phosphate (R01015, EC 5.3.1.1). Catalysed by triosephosphate isomerase (TIM): tpiA (KTJ90_00750).
Step 5: D-Glyceraldehyde 3-phosphate + Glycerone phosphate => D-Fructose 1,6-bisphosphate. D-Fructose 1,6-bisphosphate <=> Glycerone phosphate + D-Glyceraldehyde 3-phosphate (R01068, EC 4.1.2.13). Catalysed by fructose-bisphosphate aldolase, class II: fbaA (KTJ90_03670), KTJ90_09980, KTJ90_16455.
Step 6: D-Fructose 1,6-bisphosphate => D-Fructose 6-phosphate. D-Fructose 1,6-bisphosphate + H2O <=> D-Fructose 6-phosphate + Orthophosphate (R00762, EC 3.1.3.11). Catalysed by fructose-1,6-bisphosphatase II: glpX (KTJ90_00775); fructose-1,6-bisphosphatase I: fbp (KTJ90_02705).
Step 7: D-Fructose 6-phosphate + D-Glyceraldehyde 3-phosphate <=> D-Erythrose 4-phosphate + D-Xylulose 5-phosphate (R01067, EC 2.2.1.1). Catalysed by transketolase: tkt (KTJ90_05330).
Step 8: D-Erythrose 4-phosphate + Glycerone phosphate => Sedoheptulose 1,7-bisphosphate. Sedoheptulose 1,7-bisphosphate <=> Glycerone phosphate + D-Erythrose 4-phosphate (R01829, EC 4.1.2.13). Catalysed by fructose-bisphosphate aldolase, class II: fbaA, KTJ90_09980, KTJ90_16455.
Step 9: From the product of step 7: D-Erythrose 4-phosphate + D-Fructose 6-phosphate => Sedoheptulose 7-phosphate + D-Glyceraldehyde 3-phosphate. Sedoheptulose 7-phosphate + D-Glyceraldehyde 3-phosphate <=> D-Erythrose 4-phosphate + D-Fructose 6-phosphate (R08575, EC 2.2.1.2). Catalysed by transaldolase: tal (KTJ90_05335), tal (KTJ90_16105).
Step 10: From the product of step 8: Sedoheptulose 1,7-bisphosphate => Sedoheptulose 7-phosphate. Reaction R01845.
Step 11: Sedoheptulose 7-phosphate + D-Glyceraldehyde 3-phosphate <=> D-Ribose 5-phosphate + D-Xylulose 5-phosphate (R01641, EC 2.2.1.1). Catalysed by transketolase: tkt.
Step 12: D-Ribose 5-phosphate <=> D-Ribulose 5-phosphate (R01056, EC 5.3.1.6). Catalysed by ribose 5-phosphate isomerase A: rpiA (KTJ90_03695).
Step 13: From the product of step 11: D-Xylulose 5-phosphate => D-Ribulose 5-phosphate. D-Ribulose 5-phosphate <=> D-Xylulose 5-phosphate (R01529, EC 5.1.3.1). Catalysed by ribulose-phosphate 3-epimerase: rpe (KTJ90_01865).
Step 14: D-Ribulose 5-phosphate => D-Ribulose 1,5-bisphosphate. Reaction R01523.

Further reactions:
- Oxaloacetate => Phosphoenolpyruvate. ATP + Oxaloacetate <=> ADP + Phosphoenolpyruvate + CO2 (R00341, EC 4.1.1.49). Catalysed by phosphoenolpyruvate carboxykinase (ATP): pckA (KTJ90_01785).

The pathway described above: Carbon fixation in photosynthetic organisms - Pantoea jilinensis
KEGG pathway pji00710
Class: Metabolism > Energy metabolism

Modules complete in this genome:
- CAM (Crassulacean acid metabolism), dark (M00168)
